Glycolysis in Haloferax prahovense DSM 18310

Class: Carbohydrate degradation. Proteins placed by automatic annotation (unreviewed entries).

Sub-pathway: D-glyceraldehyde 3-phosphate and glycerone phosphate from D-glucose
Step 2 of 4: glucose-6-phosphate isomerase (EC 5.3.1.9). Genes: pgi (C457_16677, M0FYX4)
  alpha-D-glucose 6-phosphate = beta-D-fructose 6-phosphate [RHEA:11816]

Sub-pathway: D-glyceraldehyde 3-phosphate from glycerone phosphate
Step 1 of 1: triose-phosphate isomerase (EC 5.3.1.1). Genes: tpiA (C457_06791, M0GHN7)
  D-glyceraldehyde 3-phosphate = dihydroxyacetone phosphate [RHEA:18585]

Sub-pathway: pyruvate from D-glyceraldehyde 3-phosphate
Step 1 of 5: glyceraldehyde-3-phosphate dehydrogenase (phosphorylating) (EC 1.2.1.12); glyceraldehyde-3-phosphate dehydrogenase (NAD(P)(+)) (phosphorylating) (EC 1.2.1.59). Genes: gap (C457_02596, M0GPK1)
  D-glyceraldehyde 3-phosphate + phosphate + NAD(+) = (2R)-3-phospho-glyceroyl phosphate + NADH + H(+) [RHEA:10300]
  D-glyceraldehyde 3-phosphate + phosphate + NADP(+) = (2R)-3-phospho-glyceroyl phosphate + NADPH + H(+) [RHEA:10296]
Step 2 of 5: phosphoglycerate kinase (EC 2.7.2.3). Genes: pgk (C457_02611, M0GMN7)
  (2R)-3-phosphoglycerate + ATP = (2R)-3-phospho-glyceroyl phosphate + ADP [RHEA:14801]
Step 3 of 5: phosphoglycerate mutase (2,3-diphosphoglycerate-dependent) (EC 5.4.2.11); phosphoglycerate mutase (2,3-diphosphoglycerate-independent) (EC 5.4.2.12). Genes: gpmI (C457_13674, M0G4I6)
  (2R)-2-phosphoglycerate = (2R)-3-phosphoglycerate [RHEA:15901]
Step 4 of 5: phosphopyruvate hydratase (EC 4.2.1.11). Genes: eno (C457_12299, M0G3Q0)
  (2R)-2-phosphoglycerate = phosphoenolpyruvate + H2O [RHEA:10164]
Step 5 of 5: pyruvate kinase (EC 2.7.1.40). Genes: C457_04236 (M0GLR8)
  pyruvate + ATP = phosphoenolpyruvate + ADP + H(+) [RHEA:18157]
